Atrazine degradation - Serratia liquefaciens
KEGG pathway slq00791
Organism: Serratia liquefaciens (Prokaryotes > Bacteria > Enterobacteria > Serratia)
Derived from the reference map by orthology, which does not show that the pathway is active here.
Only part of this genome's gene assignments is listed here.
Class: Metabolism > Xenobiotics biodegradation and metabolism

Reactions
- Urea => Urea-1-carboxylate. ATP + Urea + HCO3- <=> ADP + Orthophosphate + Urea-1-carboxylate (R00774, EC 6.3.4.6). Catalysed by urea/guanidine carboxylase: M495_06575.
- Urea-1-carboxylate => CO2. Urea-1-carboxylate + H2O <=> 2 CO2 + 2 Ammonia (R00005, EC 3.5.1.54). Catalysed by allophanate hydrolase: M495_06570.
- ATP + Guanidine + HCO3- <=> ADP + Orthophosphate + Carboxyguanidine (R13626, EC 6.3.4.26). Catalysed by urea/guanidine carboxylase: M495_06575.
